A KEGG organism pathway
Organism: Fusobacterium animalis 7_1 (Prokaryotes > Bacteria > Fusobacteriota > Fusobacterium)
Derived from the reference map by orthology, which does not show that the pathway is active here.

[Reactions]
Hexanoyl-CoA => trans-Hex-2-enoyl-CoA. Hexanoyl-CoA + FAD <=> trans-Hex-2-enoyl-CoA + FADH2 (R04751, EC 1.3.8.1). Catalysed by butyryl-CoA dehydrogenase: FSDG_00392.
3-Oxohexanoyl-CoA <=> Butanoyl-CoA + Acetyl-CoA. Acetyl-CoA + Butanoyl-CoA <=> CoA + 3-Oxohexanoyl-CoA (R01177, EC 2.3.1.9). Catalysed by acetyl-CoA C-acetyltransferase: FSDG_01047.
Butanoyl-CoA => Crotonoyl-CoA. Butanoyl-CoA + FAD <=> FADH2 + Crotonoyl-CoA (R01175, EC 1.3.8.1). Catalysed by butyryl-CoA dehydrogenase: FSDG_00392.
Acetoacetyl-CoA <=> Acetyl-CoA. 2 Acetyl-CoA <=> CoA + Acetoacetyl-CoA (R00238, EC 2.3.1.9). Catalysed by acetyl-CoA C-acetyltransferase: FSDG_01047.
Hexadecanoic acid <=> Palmitoyl-CoA. ATP + Hexadecanoic acid + CoA <=> AMP + Palmitoyl-CoA + Diphosphate (R01280, EC 6.2.1.3). Catalysed by long-chain-fatty-acid---CoA ligase: FSDG_00626, FSDG_00813.
Aldehyde <=> Fatty acid. Aldehyde + NAD+ + H2O <=> Fatty acid + NADH + H+ (R00631, EC 1.2.1.3). Catalysed by aldehyde dehydrogenase (NAD+): FSDG_01109.

This pathway is Fatty acid degradation - Fusobacterium animalis 7_1.
KEGG pathway fne00071
Class: Metabolism > Lipid metabolism

[Modules complete in this genome]
beta-Oxidation, acyl-CoA synthesis (M00086)
